Organism: Rudanella paleaurantiibacter. Proteins placed by automatic annotation (unreviewed entries).

Sub-pathway: UDP from UMP (UMPK route)
Step 1 of 1: UMP kinase (EC 2.7.4.22). Genes: pyrH (F5984_13035, A0A7J5TYF7)
  UMP + ATP = UDP + ADP [RHEA:24400]

Sub-pathway: CTP from UDP
Step 2 of 2: CTP synthase (glutamine hydrolyzing) (EC 6.3.4.2). Genes: pyrG (F5984_02185, A0A7J5U4L4)
  UTP + L-glutamine + ATP + H2O = CTP + L-glutamate + ADP + phosphate + 2 H(+) [RHEA:26426]
  UTP + NH4(+) + ATP = CTP + ADP + phosphate + 2 H(+) [RHEA:16597]
  L-glutamine + H2O = L-glutamate + NH4(+) [RHEA:15889]

Pathway: CTP biosynthesis via de novo pathway (pyrimidine metabolism) in Rudanella paleaurantiibacter.
